# Mycolic acid biosynthesis - Tropicibacter oceani
KEGG pathway try00074
Organism: Tropicibacter oceani (Prokaryotes > Bacteria > Alphaproteobacteria > Tropicibacter)
Genes are placed on KEGG's reference pathway by orthology. The organism may not use every step.
Class: Metabolism > Lipid metabolism

Mycolic acids are alpha-alkyl, beta-hydroxy long-chain fatty acids, which are essential components of the cell walls of mycobacteria and related bacteria such as Nocardia and Rhodococcus. The structures of mycolic acids are composed of a meromycolic chain and an alpha-branch. Functional groups and carbon chain lengths vary depending on the genus, species and strain levels of bacteria. Corynebacteria also synthesize mycolic acids, called corynomycolic acids, which are shorter and less modified than mycobacterial mycolic acids. In mycobacteria, the biosynthetic pathway starts with de novo synthesis and elongation of fatty acids by FAS I and FAS II, respectively. FAS II products undergo further elongation, desaturation and modification to produce meromycolic acids, while carboxylation of very-long-chain acyl-CoA further elongated by FAS I yields carboxyacyl-CoA (alpha-branch). Mycolic beta-ketoester formed by condensation of the activated meromycolic chain and the carboxylated acyl chain, upon reduction, leads to the mature mycolate, TMM (trehalose monomycolate). Mycolyltransferase (Ag85) then catalyzes the transfer of a mycolate from TMM to the cell wall arabinogalactan and to other TMMs to form mAGP and TDM (trehalose dimycolate), respectively.

Reactions:
- Malonyl-CoA + Acyl-carrier protein => Malonyl-[acyl-carrier protein]. Malonyl-CoA + Acyl-carrier protein <=> CoA + Malonyl-[acyl-carrier protein] (R01626, EC 2.3.1.39). Catalysed by [acyl-carrier-protein] S-malonyltransferase: fabD (QF118_11005).
- Apo-[acyl-carrier protein] => Acyl-carrier protein. CoA + Apo-[acyl-carrier protein] <=> Adenosine 3',5'-bisphosphate + Acyl-carrier protein (R01625, EC 2.7.8.7). Catalysed by holo-[acyl-carrier protein] synthase: acpS (QF118_05170); enterobactin synthetase component D / holo-[acyl-carrier protein] synthase: QF118_02845.

Other genes on the map:
- QF118_02890: phosphopantetheine-binding protein [K02078]
- QF118_11015: acyl carrier protein [K02078]
- QF118_11885: phosphopantetheine-binding protein [K02078]
- QF118_19430: acyl carrier protein [K02078]
